NADH dehydrogenase in Hirschia baltica ATCC 49814

Genome GCF_000023785.1 (Alphaproteobacteria); 15 of 15 orthologous groups present.

- NuoB, NADH:ubiquinone oxidoreductase 20 kD subunit (chain B) or related Fe-S oxidoreductase (COG0377; EC 7.1.1.2): HBAL_RS08725 (WP_015827579.1, 188 aa)
- NuoD, NADH:ubiquinone oxidoreductase 49 kD subunit (chain D) (COG0649; EC 7.1.1.2): HBAL_RS08715 (WP_015827577.1, 399 aa)
- NuoK, NADH:ubiquinone oxidoreductase subunit 11 or 4L (chain K) (COG0713; EC 7.1.1.2): HBAL_RS08670 (WP_015827568.1, 102 aa)
- NuoA, NADH:ubiquinone oxidoreductase subunit 3 (chain A) (COG0838; EC 7.1.1.2): HBAL_RS08730 (WP_015827580.1, 124 aa)
- NuoJ, NADH:ubiquinone oxidoreductase subunit 6 (chain J) (COG0839; EC 7.1.1.2): HBAL_RS08675 (WP_015827569.1, 204 aa)
- NuoC, NADH:ubiquinone oxidoreductase 27 kD subunit (chain C) (COG0852; EC 7.1.1.2): HBAL_RS08720 (WP_015827578.1, 209 aa)
- NuoH, NADH:ubiquinone oxidoreductase subunit 1 (chain H) (COG1005; EC 7.1.1.2): HBAL_RS08685 (WP_015827571.1, 359 aa)
- NuoN, NADH:ubiquinone oxidoreductase subunit 2 (chain N) (COG1007; EC 7.1.1.2): HBAL_RS08655 (WP_015827565.1, 475 aa)
- NuoM, NADH:ubiquinone oxidoreductase subunit 4 (chain M) (COG1008; EC 7.1.1.2): HBAL_RS08660 (WP_015827566.1, 493 aa)
- NuoL, Membrane H+-translocase/NADH:ubiquinone oxidoreductase subunit 5 (chain L)/Multisubunit Na+/H+ antiporter, MnhA subunit (COG1009; EC 7.1.1.2): HBAL_RS06120 (WP_015827067.1, 502 aa), HBAL_RS06130 (WP_015827069.1, 592 aa), HBAL_RS08665 (WP_015827567.1, 761 aa)
- NuoG, NADH dehydrogenase/NADH:ubiquinone oxidoreductase 75 kD subunit (chain G) (COG1034; EC 7.1.1.2): HBAL_RS08690 (WP_015827572.1, 709 aa)
- NuoI, Formate hydrogenlyase subunit 6/NADH:ubiquinone oxidoreductase 23 kD subunit (chain I) (COG1143; EC 7.1.1.2): HBAL_RS08680 (WP_015827570.1, 162 aa)
- NuoF, NADH:ubiquinone oxidoreductase, NADH-binding 51 kD subunit (chain F) (COG1894; EC 7.1.1.2): HBAL_RS08695 (WP_015827573.1, 436 aa)
- NuoE, NADH:ubiquinone oxidoreductase 24 kD subunit (chain E) (COG1905; EC 7.1.1.2): HBAL_RS08705 (WP_015827575.1, 366 aa)
- NDUFA12, NADH:ubiquinone oxidoreductase NDUFA12 subunit (Leigh syndrome) (COG3761): HBAL_RS09565 (WP_015827741.1, 128 aa)
